A KEGG organism pathway
Organism: Mariniflexile rhizosphaerae (Prokaryotes > Bacteria > Bacteroidota > Mariniflexile)
The steps and any description are KEGG's general ones. This genome's genes are matched to them by orthology.

[Reactions]
- L-Aspartate => 4-Phospho-L-aspartate. ATP + L-Aspartate <=> ADP + 4-Phospho-L-aspartate (R00480, EC 2.7.2.4). Catalysed by aspartate kinase: CJ739_1232, CJ739_1804; bifunctional aspartokinase / homoserine dehydrogenase 1: CJ739_2119, CJ739_3520.
- Sulfate => Adenylyl sulfate. ATP + Sulfate <=> Diphosphate + Adenylyl sulfate (R00529, EC 2.7.7.4). Catalysed by sulfate adenylyltransferase subunit 1: CJ739_2126; sulfate adenylyltransferase subunit 2: CJ739_2125.
- Pyruvate + L-Aspartate 4-semialdehyde => (2S,4S)-4-Hydroxy-2,3,4,5-tetrahydrodipicolinate. L-Aspartate 4-semialdehyde + Pyruvate <=> (2S,4S)-4-Hydroxy-2,3,4,5-tetrahydrodipicolinate + H2O (R10147, EC 4.3.3.7). Catalysed by 4-hydroxy-tetrahydrodipicolinate synthase: CJ739_4057.
- (2S,4S)-4-Hydroxy-2,3,4,5-tetrahydrodipicolinate => 2,3,4,5-Tetrahydrodipicolinate. 2,3,4,5-Tetrahydrodipicolinate + NAD+ + H2O <=> (2S,4S)-4-Hydroxy-2,3,4,5-tetrahydrodipicolinate + NADH + H+ (R04198, EC 1.17.1.8). Catalysed by 4-hydroxy-tetrahydrodipicolinate reductase: CJ739_2356.
- (2S,4S)-4-Hydroxy-2,3,4,5-tetrahydrodipicolinate => 2,3,4,5-Tetrahydrodipicolinate. 2,3,4,5-Tetrahydrodipicolinate + NADP+ + H2O <=> (2S,4S)-4-Hydroxy-2,3,4,5-tetrahydrodipicolinate + NADPH + H+ (R04199, EC 1.17.1.8). Catalysed by 4-hydroxy-tetrahydrodipicolinate reductase: CJ739_2356.

[Other genes on the map]
- CJ739_1620: Aspartate-semialdehyde dehydrogenase [K00133; EC 1.2.1.11]

This pathway is Monobactam biosynthesis - Mariniflexile rhizosphaerae.
KEGG pathway marf00261
Class: Metabolism > Biosynthesis of other secondary metabolites
